Organism: Beta vulgaris subsp. vulgaris
Source: MapMan bin assignment (MapMan store resource 534)

20S core particle (23):
bv3_062720_qiym, bv9_208290_aypw, bv6_130430_exia, bv1_019240_einu, bv6_147260_ihnw, bv2_030070_rqyy, bv_015080_aqrp, bv2_035270_gqgw, bv2_042300_rngj, bv5_113140_paxf, bv6_140390_txex, bv5_125170_psjo, bv6_151140_nhnw, bv1_020900_iptm, bv5_109760_ehni, bv3_067650_ithk, bv1_007690_idqy, bv9_208510_iump, bv_004950_zxkt, bv4_091190_pskp, bv7_161980_ejms, bv3_067850_iocc, bv_035360_errp

19S regulatory particle (29):
bv2_024160_dxiq, bv2_035910_omyn, bv2_043290_fxsa, bv3_062770_jckn, bv3_065940_yhek, bv4_075850_dkhe, bv4_095520_ieyo, bv5_105640_aysw, bv5_107830_gcpy, bv5_111370_iggw, bv5_120410_tica, bv5_124670_zcur, bv5_125850_cmxi, bv6_130470_xdgk, bv6_137130_iiuz, bv6_137150_njpu, bv6_137170_juuc, bv7_164800_knwg, bv7_167400_gtyj, bv7_168970_fipt, bv7_178430_jgum, bv8_195300_puof, bv9_204780_rajo, bv9_206820_xpqo, bv9_209690_gjej,
bv9_217020_tkcc, bv9_217030_wyxz, bv_005460_mhhm, bv_027290_ogwn

Regulation (2):
bv3_055480_riyx bv4_074030_jhsa

MapMan bin: Protein homeostasis > ubiquitin-proteasome system > 26S proteasome
Identifier: 19.2.5
Parent bin: Protein homeostasis > ubiquitin-proteasome system
Child terms with annotated genes: Protein homeostasis > ubiquitin-proteasome system > 26S proteasome > 20S core particle (23); Protein homeostasis > ubiquitin-proteasome system > 26S proteasome > 19S regulatory particle (29); Protein homeostasis > ubiquitin-proteasome system > 26S proteasome > regulation (2)
